Pathway: Novobiocin biosynthesis - Bradyrhizobium commune
KEGG pathway bcou00401
Organism: Bradyrhizobium commune (Prokaryotes > Bacteria > Alphaproteobacteria > Bradyrhizobium)
Projected from a reference pathway through KEGG orthologs, so not all of it need apply to this organism.
Class: Metabolism > Biosynthesis of other secondary metabolites

[Reactions]
  L-Tyrosine <=> 3-(4-Hydroxyphenyl)pyruvate. L-Tyrosine + 2-Oxoglutarate <=> 3-(4-Hydroxyphenyl)pyruvate + L-Glutamate (R00734, EC 2.6.1.1, 2.6.1.9). Catalysed by aspartate aminotransferase: IC761_30360, IC761_31190; histidinol-phosphate aminotransferase: IC761_32950.
  Prephenate => 3-(4-Hydroxyphenyl)pyruvate. Prephenate + NAD+ <=> 3-(4-Hydroxyphenyl)pyruvate + CO2 + NADH + H+ (R01728, EC 1.3.1.12). Catalysed by cyclohexadieny/prephenate dehydrogenase: IC761_32955.
